Organism: Oceanites oceanicus. Proteins placed by automatic annotation (unreviewed entries).

Sub-pathway: N-acetylputrescine from putrescine
Step 1 of 1: diamine N-acetyltransferase (EC 2.3.1.57). Genes: Sat1 (OCEOCE_R13405, A0A7K8UQY4)
  an alkane-alpha,omega-diamine + acetyl-CoA = an N-acetylalkane-alpha,omega-diamine + CoA + H(+) [RHEA:11116]
  spermidine + acetyl-CoA = N(1)-acetylspermidine + CoA + H(+) [RHEA:28150]
  spermine + acetyl-CoA = N(1)-acetylspermine + CoA + H(+) [RHEA:33099]

Pathway: putrescine degradation (amine and polyamine degradation) in Oceanites oceanicus.
